Organism: Faecalibacterium langellae. Proteins placed by automatic annotation (unreviewed entries).

Sub-pathway: CTP from cytidine
Step 1 of 3: uridine/cytidine kinase (EC 2.7.1.48). Genes: udk (CGS46_06030, A0A2A6ZB79)
  cytidine + ATP = CMP + ADP + H(+) [RHEA:24674]
  uridine + ATP = UMP + ADP + H(+) [RHEA:16825]

Pathway: CTP biosynthesis via salvage pathway (pyrimidine metabolism) in Faecalibacterium langellae.
